Transcriptional misregulation in cancer - Delphinapterus leucas (beluga whale)
KEGG pathway dle05202
Organism: Delphinapterus leucas (beluga whale) (Eukaryotes > Animals > Mammals > Artiodactyla)
The steps and any description are KEGG's general ones. This genome's genes are matched to them by orthology.
Class: Human Diseases > Cancer: overview

In tumor cells, genes encoding transcription factors (TFs) are often amplified, deleted, rearranged via chromosomal translocation and inversion, or subjected to point mutations that result in a gain- or loss-of- function. In hematopoietic cancers and solid tumors, the translocations and inversions increase or deregulate transcription of the oncogene. Recurrent chromosome translocations generate novel fusion oncoproteins, which are common in myeloid cancers and soft-tissue sarcomas. The fusion proteins have aberrant transcriptional function compared to their wild-type counterparts. These fusion transcription factors alter expression of target genes, and thereby result in a variety of altered cellular properties that contribute to the tumourigenic process.

Interactions and regulation (reference wiring, genes placed by orthology)
SP1 binds ZBTB17.
CEBPA induces expression of PER2.
LYL1 binds TCF3.
SPI1/111183965 [SPI1] induces expression of CD14 and ITGAM.
RXRA/RXRB/RXRG binds TSEN2.
SIN3A binds NCOR1.
NFKBIZ binds NFKB1/RELA.

Genes
HPGD (111185362): 15-hydroxyprostaglandin dehydrogenase [NAD(+)] [K00069; EC 1.1.1.141]
FUT8 (111173053): alpha-(1,6)-fucosyltransferase isoform X1 [K00717; EC 2.4.1.68]
ELANE (111170497): neutrophil elastase [K01327; EC 3.4.21.37]
PLAT (111173550): tissue-type plasminogen activator [K01343; EC 3.4.21.68]
PLAU (111183533): urokinase-type plasminogen activator [K01348; EC 3.4.21.73]
111164169: LOW QUALITY PROTEIN: mast cell protease 3-like [K01353; EC 3.4.21.79]
111164234: granzyme B-like isoform X1 [K01353; EC 3.4.21.79]
111167570: stromelysin-1-like [K01394; EC 3.4.24.17]
MMP9 (111170142): matrix metalloproteinase-9 [K01403; EC 3.4.24.35]
WNT16 (111179093): protein Wnt-16 [K01558]
BAX (111180640): apoptosis regulator BAX isoform X1 [K02159]
BCL2A1 (111164703): bcl-2-related protein A1 [K02162]
CDK9 (111177193): cyclin-dependent kinase 9 isoform X2 [K02211; EC 2.7.11.22, 2.7.11.23]
NFKB1 (111179110): nuclear factor NF-kappa-B p105 subunit isoform X1 [K02580]
NGFR (111166426): tumor necrosis factor receptor superfamily member 16 [K02583]
PER2 (111171985): period circadian protein homolog 2 [K02633]
CD40 (111170146): tumor necrosis factor receptor superfamily member 5 isoform X1 [K03160]
TRAF1 (111177267): TNF receptor-associated factor 1 [K03172]
NTRK1 (111167102): high affinity nerve growth factor receptor [K03176; EC 2.7.10.1]
ETV6 (111176769): transcription factor ETV6 isoform X3 [K03211]
ETV7 (111178941): LOW QUALITY PROTEIN: transcription factor ETV7 [K03211]
POLK (111185272): DNA polymerase kappa [K03511; EC 2.7.7.7]
PDGFA (111169371): platelet-derived growth factor subunit A [K04359]
ELK4 (111184766): ETS domain-containing protein Elk-4 isoform X1 [K04376]
MYC (111164391): myc proto-oncogene protein [K04377]
IL1R2 (111187494): interleukin-1 receptor type 2 [K04387]
TGFBR2 (111164342): TGF-beta receptor type-2 [K04388; EC 2.7.11.30]
CD14 (111182539): monocyte differentiation antigen CD14 [K04391]
GADD45G (111167640): growth arrest and DNA damage-inducible protein GADD45 gamma [K04402]
GADD45B (111170922): growth arrest and DNA damage-inducible protein GADD45 beta [K04402]
GADD45A (111178438): growth arrest and DNA damage-inducible protein GADD45 alpha [K04402]
TP53 (111185755): cellular tumor antigen p53 [K04451]
DDIT3 (111173840): DNA damage-inducible transcript 3 protein [K04452]
MAX (111173064): protein max isoform X1 [K04453]
MEF2C (111184512): myocyte-specific enhancer factor 2C isoform X1 [K04454]
BCL2L1 (111184326): bcl-2-like protein 1 isoform X1 [K04570]
NCOR1 (111167742): nuclear receptor corepressor 1 isoform X1 [K04650]
SMAD1 (111187699): mothers against decapentaplegic homolog 1 [K04676]
SP1 (111173942): transcription factor Sp1 [K04684]
ATM (111168050): serine-protein kinase ATM isoform X1 [K04728; EC 2.7.11.1]
RELA (111183745): transcription factor p65 isoform X1 [K04735]
111182348: interleukin-3-like [K04736]
IL2RB (111186349): interleukin-2 receptor subunit beta isoform X1 [K05069]
IGF1R (111187347): insulin-like growth factor 1 receptor isoform X1 [K05087; EC 2.7.10.1]
CSF1R (111183085): macrophage colony-stimulating factor 1 receptor [K05090; EC 2.7.10.1]
FLT3 (111175185): receptor-type tyrosine-protein kinase FLT3 isoform X1 [K05092; EC 2.7.10.1]
FLT1 (111175188): vascular endothelial growth factor receptor 1 isoform X1 [K05096; EC 2.7.10.1]
MET (111179292): hepatocyte growth factor receptor isoform X1 [K05099; EC 2.7.10.1]
GRIA3 (111168252): glutamate receptor 3 isoform X1 [K05199]
IL6 (111181978): interleukin-6 [K05405]
CD86 (111170962): T-lymphocyte activation antigen CD86 isoform X1 [K05413]
CSF2 (111182406): granulocyte-macrophage colony-stimulating factor [K05427]
IGF1 (111187819): insulin-like growth factor I isoform X1 [K05459]
PTK2 (111165046): focal adhesion kinase 1 isoform X1 [K05725; EC 2.7.10.2]
PTCRA (111178831): pre T-cell antigen receptor alpha [K06056]
111164824: histone deacetylase 2-like isoform X1 [K06067; EC 3.5.1.98]
HDAC2 (111164829): histone deacetylase 2 [K06067; EC 3.5.1.98]
HDAC1 (111175514): histone deacetylase 1 isoform X1 [K06067; EC 3.5.1.98]
ITGAM (111182295): integrin alpha-M [K06461]
PROM1 (111171383): prominin-1 isoform X1 [K06532]
TSPAN7 (111170460): tetraspanin-7 [K06571]
ITGB7 (111173950): integrin beta-7 isoform X1 [K06590]
CDKN2C (111175798): cyclin-dependent kinase 4 inhibitor C [K06622]
CDKN1B (111176781): cyclin-dependent kinase inhibitor 1B [K06624]
CDKN1A (111178743): cyclin-dependent kinase inhibitor 1 [K06625]
CCNA1 (111175243): cyclin-A1 [K06627]
CCNA2 (111186072): cyclin-A2 [K06627]
MDM2 (111173763): E3 ubiquitin-protein ligase Mdm2 isoform X1 [K06643; EC 2.3.2.27]
FOXO1 (111175267): forkhead box protein O1 [K07201]
HHEX (111172490): hematopoietically-expressed homeobox protein HHEX [K08024]
RUNX1 (111163859): runt-related transcription factor 1 isoform X1 [K08367]
RXRA (111177070): retinoic acid receptor RXR-alpha isoform X1 [K08524]
RXRB (111178670): retinoic acid receptor RXR-beta isoform X1 [K08525]
RXRG (111169246): retinoic acid receptor RXR-gamma isoform X1 [K08526]
RARA (111166235): retinoic acid receptor alpha isoform X1 [K08527]
TSEN2 (111168952): uncharacterized protein LOC111168952 isoform X1 [K08530]
NR4A3 (111188063): nuclear receptor subfamily 4 group A member 3 isoform X1 [K08559]
CDK14 (111180716): cyclin-dependent kinase 14 isoform X1 [K08821; EC 2.7.11.22]
BMP2K (111187641): BMP-2-inducible protein kinase isoform X1 [K08854; EC 2.7.11.1]
MAF (111179475): LOW QUALITY PROTEIN: transcription factor Maf [K09035]
ATF1 (111174007): cyclic AMP-dependent transcription factor ATF-1 isoform X1 [K09053]
CEBPA (111180929): CCAAT/enhancer-binding protein alpha [K09055]
TCF3 (111165939): transcription factor E2-alpha isoform X1 [K09063]
TFE3 (111169489): transcription factor E3 isoform X1 [K09105]
MYCN (111164493): N-myc proto-oncogene protein [K09109]
KMT2A (111166868): histone-lysine N-methyltransferase 2A isoform X1 [K09186; EC 2.1.1.354]
WT1 (111179735): Wilms tumor protein isoform X1 [K09234]
REL (111186525): proto-oncogene c-Rel [K09254]
RUNX2 (111178880): runt-related transcription factor 2 isoform X1 [K09278]
HMGA2 (111173782): high mobility group protein HMGI-C [K09283]
PAX8 (111187442): paired box protein Pax-8 [K09293]
ZEB1 (111178123): zinc finger E-box-binding homeobox 1 isoform X1 [K09299]
TLX1 (111172626): T-cell leukemia homeobox protein 1 [K09340]
PBX1 (111169236): pre-B-cell leukemia transcription factor 1 isoform X1 [K09355]
PAX7 (111163374): paired box protein Pax-7 isoform X1 [K09381]
PAX3 (111171869): paired box protein Pax-3 isoform X1 [K09381]
PAX5 (111187965): paired box protein Pax-5 isoform X2 [K09383]
ETV1 (111181672): ETS translocation variant 1 isoform X1 [K09431]
ERG (111163795): transcriptional regulator ERG isoform X1 [K09435]
FLI1 (111165482): Friend leukemia integration 1 transcription factor isoform X1 [K09436]
FEV (111172051): LOW QUALITY PROTEIN: protein FEV [K09437]
SPI1 (111183964): transcription factor PU.1 isoform X1 [K09438]
111183965: transcription factor PU.1-like [K09438]
MITF (111174194): microphthalmia-associated transcription factor isoform X1 [K09455]
TMPRSS2 (111163868): transmembrane protease serine 2 isoform X1 [K09633; EC 3.4.21.122]
CXCL8 (111187634): interleukin-8 isoform X1 [K10030]
CEBPB (111186768): CCAAT/enhancer-binding protein beta [K10048]
CEBPE (111164132): CCAAT/enhancer-binding protein epsilon [K10051]
RUNX1T1 (111180430): LOW QUALITY PROTEIN: protein CBFA2T1 [K10053]
PML (111177808): protein PML isoform X1 [K10054; EC 2.3.2.-]
ZBTB16 (111166850): zinc finger and BTB domain-containing protein 16 [K10055]
JUP (111166398): junction plakoglobin [K10056]
IGFBP3 (111184577): insulin-like growth factor-binding protein 3 [K10138]
DDB2 (111183968): DNA damage-binding protein 2 isoform X1 [K10140]
CCND2 (111176638): G1/S-specific cyclin-D2 [K10151]
ZBTB17 (111187191): zinc finger and BTB domain-containing protein 17 isoform X1 [K10500]
111171298: T cell receptor alpha chain V region [K10784]
MPO (111163673): myeloperoxidase [K10789; EC 1.11.2.2]
111162931: histone H3.3-like [K11253]
111164170: histone H3.3-like [K11253]
111167944: histone H3.3-like [K11253]
111168441: histone H3.1 [K11253]
111168481: uncharacterized protein LOC111168481 [K11253]
111168485: uncharacterized protein LOC111168485 [K11253]
111168515: histone H3.1 [K11253]
111168516: histone H3.1-like [K11253]
H3C1 (111168539): histone H3.1 [K11253]
H3C3 (111168543): uncharacterized protein LOC111168543 [K11253]
H3-4 (111169299): histone H3.1 [K11253]
111169704: histone H3.3-like [K11253]
111169737: histone H3 [K11253]
111171291: histone H3-like [K11253]
111173318: histone H3.3-like [K11253]
H3-3A (111177525): histone H3.3 [K11253]
H3-3B (111182816): histone H3.3 [K11253]
115802015: uncharacterized protein LOC115802015 [K11253]
115802482: histone H3.1 [K11253]
SUPT3H (111178881): transcription initiation protein SPT3 homolog isoform X1 [K11313]
NSD2 (111164888): histone-lysine N-methyltransferase NSD2 isoform X1 [K11424; EC 2.1.1.357]
DOT1L (111166180): histone-lysine N-methyltransferase, H3 lysine-79 specific isoform X1 [K11427; EC 2.1.1.360]
KDM6A (111165558): lysine-specific demethylase 6A isoform X1 [K11447; EC 1.14.11.68]
JMJD1C (111167603): probable JmjC domain-containing histone demethylation protein 2C isoform X1 [K11449; EC 1.14.11.-]
BMI1 (111178052): polycomb complex protein BMI-1 [K11459]
SIN3A (111177835): paired amphipathic helix protein Sin3a [K11644]
DDX5 (111182637): probable ATP-dependent RNA helicase DDX5 [K12823; EC 5.6.2.7]
FUS (111182109): RNA-binding protein FUS isoform X1 [K13098]
PRCC (111167185): proline-rich protein PRCC isoform X1 [K13105]
EWSR1 (111162822): RNA-binding protein EWS isoform X1 [K13209]
BAK1 (111178690): bcl-2 homologous antagonist/killer isoform X1 [K14021]
NFKBIZ (111184848): NF-kappa-B inhibitor zeta [K14242]
TAF15 (111163662): TATA-binding protein-associated factor 2N isoform X1 [K14651]
MEN1 (111183792): menin isoform X1 [K14970]
AFF1 (111168096): AF4/FMR2 family member 1 isoform X1 [K15184]
MLLT1 (111165940): protein ENL isoform X1 [K15187]
MLLT3 (111174705): protein AF-9 [K15187]
CCNT2 (111172702): cyclin-T2 isoform X1 [K15188]
CCNT1 (111174039): cyclin-T1 [K15188]
SLC45A3 (111184764): solute carrier family 45 member 3 [K15379]
ARNT2 (111164743): aryl hydrocarbon receptor nuclear translocator 2 isoform X1 [K15589]
ETV4 (111170205): ETS translocation variant 4 isoform X1 [K15592]
ETV5 (111173022): ETS translocation variant 5 [K15593]
LYL1 (111166768): protein lyl-1 [K15604]
KLF3 (111170666): Krueppel-like factor 3 [K15605]
TLX3 (111185545): T-cell leukemia homeobox protein 3 [K15607]
PBX3 (111177214): pre-B-cell leukemia transcription factor 3 isoform X1 [K15610]
LMO2 (111179789): rhombotin-2 [K15612]
MEIS1 (111186597): homeobox protein Meis1 isoform X1 [K15613]
SIX1 (111173270): homeobox protein SIX1 [K15614]
SIX4 (111173269): homeobox protein SIX4 isoform X1 [K15615]
EYA1 (111185632): eyes absent homolog 1 isoform X1 [K15616; EC 3.1.3.48]
LDB1 (111172368): LIM domain-binding protein 1 [K15617]
BCL6 (111172789): B-cell lymphoma 6 protein [K15618]
SPINT1 (111181728): kunitz-type protease inhibitor 1 isoform X2 [K15619]
BAIAP3 (111185136): BAI1-associated protein 3 [K15621]
MLF1 (111174629): myeloid leukemia factor 1 [K15622]
SS18 (111181483): protein SSXT isoform X1 [K15623]
SS18L1 (111186804): calcium-responsive transactivator isoform X1 [K15623]
111169512: protein SSX [K15624]
NUPR1 (111182191): nuclear protein 1 [K15626]
ASPSCR1 (111182679): tether containing UBX domain for GLUT4 [K15627]
BIRC2 (111168369): baculoviral IAP repeat-containing protein 2 [K16060]
BIRC3 (111168370): baculoviral IAP repeat-containing protein 3 isoform X1 [K16060]
HOXA10 (111180273): homeobox protein Hox-A10 [K17443]
ID2 (111164477): DNA-binding protein inhibitor ID-2 [K17693]
DUSP6 (111163578): dual specificity protein phosphatase 6 [K21946; EC 3.1.3.16, 3.1.3.48]
HOXA9 (111180281): homeobox protein Hox-A9 isoform X1 [K21950]
HOXA11 (111182945): homeobox protein Hox-A11 [K21951]
BCL11B (111176097): B-cell lymphoma/leukemia 11B isoform X1 [K22046]
